MapMan bin: RNA biosynthesis > RNA polymerase II-dependent transcription > transcription co-activation > TFIId complex > component SPT3/TAF13
Species: Oryza sativa Kitaake
Database: MapMan bin assignment (PLAZA 5.0)
Identifier: 15.3.4.2.8
Parent bin: RNA biosynthesis > RNA polymerase II-dependent transcription > transcription co-activation > TFIId complex

Genes assigned to this bin (1):
- OsKitaake01g156900
